MapMan bin: Vesicle trafficking > post-Golgi trafficking > coat protein recruiting > ARF-GTPase activation
Species: Triticum aestivum
Database: MapMan bin assignment (PLAZA 5.0)
Identifier: 22.3.2.3
Parent bin: Vesicle trafficking > post-Golgi trafficking > coat protein recruiting
Child terms with annotated genes: Vesicle trafficking > post-Golgi trafficking > coat protein recruiting > ARF-GTPase activation > class I ARF-GAP protein (9); Vesicle trafficking > post-Golgi trafficking > coat protein recruiting > ARF-GTPase activation > class II ARF-GAP protein (12); Vesicle trafficking > post-Golgi trafficking > coat protein recruiting > ARF-GTPase activation > class III ARF-GAP protein (10); Vesicle trafficking > post-Golgi trafficking > coat protein recruiting > ARF-GTPase activation > class IV ARF-GAP protein (5)

Vesicle trafficking > post-Golgi trafficking > coat protein recruiting > ARF-GTPase activation > class I ARF-GAP protein (9):
LOC123104350, LOC123112629, LOC123122119, LOC123127697, LOC123137554, LOC123144894, LOC123152021, LOC123156558, LOC123164731

Vesicle trafficking > post-Golgi trafficking > coat protein recruiting > ARF-GTPase activation > class II ARF-GAP protein (12):
LOC123097879 LOC123092574 LOC123044538 LOC123181464 LOC123087519 LOC100682412 LOC123123956 LOC123050198 LOC123114410 LOC123085470 LOC123125855 LOC123188250

Vesicle trafficking > post-Golgi trafficking > coat protein recruiting > ARF-GTPase activation > class III ARF-GAP protein (10):
LOC123053929, LOC123072522, LOC123080741, LOC123128232, LOC123132601, LOC123136706, LOC123138069, LOC123144189, LOC123145334, LOC123169485

Vesicle trafficking > post-Golgi trafficking > coat protein recruiting > ARF-GTPase activation > class IV ARF-GAP protein (5):
LOC123092265, LOC123097607, LOC123071169, LOC123079529, LOC123062389
